# Pentose and glucuronate interconversions - Buteo buteo (common buzzard)
KEGG pathway bbut00040
Organism: Buteo buteo (common buzzard) (Eukaryotes > Animals > Birds > Accipitriformes)
Genes are placed on KEGG's reference pathway by orthology. The organism may not use every step.
Only part of this genome's gene assignments is listed here.
Class: Metabolism > Carbohydrate metabolism

Glucuronate pathway (uronate pathway) (module M00014, complete in this genome):
1) UDP-glucose <=> UDP-glucuronate. UDP-glucose + H2O + 2 NAD+ <=> UDP-glucuronate + 2 NADH + 2 H+ (R00286, EC 1.1.1.22). Catalysed by UDPglucose 6-dehydrogenase: UGDH (142029717).
2) UDP-glucuronate <=> beta-D-Glucuronoside. UDP-glucuronate + ROH <=> UDP + beta-D-Glucuronoside (R01383, EC 2.4.1.17). Catalysed by glucuronosyltransferase: 142031308, 142031545, 142031597, 142033371.
3) beta-D-Glucuronoside => D-Glucuronate. H2O + beta-D-Glucuronoside <=> D-Glucuronate + Alcohol (R01478, EC 3.2.1.31). Catalysed by beta-glucuronidase: GUSB (142033039); klotho: KL (142041607).
4) D-Glucuronate <=> L-Gulonate. L-Gulonate + NADP+ <=> D-Glucuronate + NADPH + H+ (R01481, EC 1.1.1.2). Catalysed by alcohol dehydrogenase (NADP+): AKR1A1 (142035168).
5) L-Gulonate <=> 3-Dehydro-L-gulonate. L-Gulonate + NAD+ <=> 3-Dehydro-L-gulonate + NADH + H+ (R02640, EC 1.1.1.45). Catalysed by L-gulonate 3-dehydrogenase: CRYL1 (142041681).
6) 3-Dehydro-L-gulonate <=> L-Xylulose. Reaction R01905.
7) L-Xylulose <=> Xylitol. Reaction R01904.
8) Xylitol <=> D-Xylulose. Xylitol + NAD+ <=> D-Xylulose + NADH + H+ (R01896, EC 1.1.1.14). Catalysed by L-iditol 2-dehydrogenase: SORD (142039265).
9) D-Xylulose <=> D-Xylulose 5-phosphate. ATP + D-Xylulose <=> ADP + D-Xylulose 5-phosphate (R01639, EC 2.7.1.17). Catalysed by xylulokinase: XYLB (142038946).

Further reactions:
  D-Glucose 1-phosphate => UDP-glucose. UTP + D-Glucose 1-phosphate <=> Diphosphate + UDP-glucose (R00289, EC 2.7.7.9). Catalysed by UTP--glucose-1-phosphate uridylyltransferase: UGP2 (142034407).
  Xylitol <=> D-Xylose. Xylitol + NADP+ <=> D-Xylose + NADPH + H+ (R01431, EC 1.1.1.21). Catalysed by aldehyde reductase: 142041965, 142041969.
  D-Xylose => D-Xylonolactone. D-Xylose + NADP+ <=> D-Xylonolactone + NADPH + H+ (R01430, EC 1.1.1.179). Catalysed by dihydrodiol dehydrogenase / D-xylose 1-dehydrogenase (NADP): DHDH (142026153).
  D-Ribulose <=> D-Ribulose 5-phosphate. ATP + D-Ribulose <=> ADP + D-Ribulose 5-phosphate (R01526, EC 2.7.1.47). Catalysed by D-ribulokinase: FGGY (142035271).
  L-Arabitol <=> L-Arabinose. L-Arabitol + NAD+ <=> L-Arabinose + NADH + H+ (R01758, EC 1.1.1.21). Catalysed by aldehyde reductase: 142041965, 142041969.
  L-Arabitol <=> L-Arabinose. L-Arabitol + NADP+ <=> L-Arabinose + NADPH + H+ (R01759, EC 1.1.1.21). Catalysed by aldehyde reductase: 142041965, 142041969.

Modules complete in this genome:
  Ascorbate biosynthesis, animals, glucose-1P => ascorbate (M00129)
  Glucuronate pathway (uronate pathway) (M00014)
